Phytohormone action > salicylic acid > perception and signal transduction
Miscanthus sinensis, MapMan bin assignment (PLAZA 5.0)

Identifier: 11.8.2
Parent bin: Phytohormone action > salicylic acid
Child terms with annotated genes: Phytohormone action > salicylic acid > perception and signal transduction > receptor protein (NPR3/4) (4); Phytohormone action > salicylic acid > perception and signal transduction > receptor protein (NPR1) (2)

Phytohormone action > salicylic acid > perception and signal transduction > receptor protein (NPR3/4) (4):
Misin01G132200, Misin05G283800, Misin02G122200, Misin06G275100

Phytohormone action > salicylic acid > perception and signal transduction > receptor protein (NPR1) (2):
Misin05G034800 Misin06G029500
